Zbtb11
Organism: Mus musculus (translated from human by orthology)
Identifier: G5E8B9
Protein name: Zinc finger and BTB domain-containing protein 11

Regulation collected from pathway and interaction resources:
1. Signalling regulators without a cited paper, each acts on Zbtb11: Chek1 [PhosphoSite, iPTMnet]
2. Phosphorylation at Ser508 by Chek1 [PhosphoSite]
3. Binding partners, no direction known: Smad7 [HPRD, SPIKE; PMID 15231748]